Organism: Pisum sativum

Inferred computationally, by protein orthology, from the curated rice pathway; names of forms and residue numbers follow that pathway's proteins.

Steps in order:

Step 1. acetolactate synthase
Equation: 2 PYR -> 2-acetolactate + CO2
Takes place in: cytosol
Catalyst: acetolactate synthase, acetolactate synthase activity (EC 2.2.1.6)
Where:
  PYR = pyruvate
  2-acetolactate = (2S)-2-hydroxy-2-methyl-3-oxobutanoic acid
  acetolactate synthase = any of Psat7g063320, Homologues of Indole-3-pyruvic acid decarboxylase (LOC_OS07G49250.1), Psat2g048800, Homologues of tartronate-semialdehyde synthase
  Homologues of Indole-3-pyruvic acid decarboxylase (LOC_OS07G49250.1) = any of Psat3g125480, Psat0s3493g0080, Psat3g125520, Psat0s3493g0120
  Homologues of tartronate-semialdehyde synthase = any of Psat3g125480, Psat0s3493g0080, Psat3g125520, Psat0s3493g0120
Leads to: step 2

Step 2. ketol-acid reductoisomerase
Equation: 2-acetolactate + NADPH + H+ -> 2,3-dihydroxy-isovalerate + NADP+
Takes place in: cytosol
Catalyst: Psat7g165680, ketol-acid reductoisomerase activity (EC 1.1.1.86)
Where:
  2,3-dihydroxy-isovalerate = (R)-2,3-dihydroxy-3-methylbutanoic acid
Leads to: step 3

Step 3. dihydroxy-acid dehydratase
Equation: 2,3-dihydroxy-isovalerate -> H2O + KIV
Takes place in: cytosol
Catalyst: Psat1g182280, dihydroxy-acid dehydratase activity (EC 4.2.1.9)
Where:
  KIV = 3-methyl-2-oxobutanoate
Leads to: step 4
Leads on, in another pathway, to: 2-isopropylmalate synthase; Branched-chain amino acid aminotransferase

Step 4. branched-chain amino acid aminotransferase - reverse
Equation: L-Glu + KIV -> L-Val + 2OG
Takes place in: cytosol
Where:
  L-Glu = L-glutamate(1-)
  L-Val = L-valine zwitterion
  2OG = 2-oxoglutarate(2-)

Members (8): Psat0s3493g0080, Psat0s3493g0120, Psat1g182280, Psat2g048800, Psat3g125480, Psat3g125520, Psat7g063320, Psat7g165680

Pathway: Valine biosynthesis
Plant Reactome R-PSA-1119600; GO: L-valine biosynthetic process (GO:0009099)

Parent pathway: Amino acid biosynthesis